Pathway: Purine metabolism - Thermoanaerobacterium thermosaccharolyticum DSM 571
KEGG pathway ttm00230
Organism: Thermoanaerobacterium thermosaccharolyticum DSM 571 (Prokaryotes > Bacteria > Clostridia > Thermoanaerobacterium)
Genes are placed on KEGG's reference pathway by orthology. The organism may not use every step.
Class: Metabolism > Nucleotide metabolism

Guanine ribonucleotide biosynthesis, IMP => GDP,GTP (module M00050, complete in this genome)
1. IMP => Xanthosine 5'-phosphate. IMP + NAD+ + H2O <=> Xanthosine 5'-phosphate + NADH + H+ (R01130, EC 1.1.1.205). Catalysed by IMP dehydrogenase: Tthe_2116.
2. Xanthosine 5'-phosphate => GMP. ATP + Xanthosine 5'-phosphate + Ammonia <=> AMP + Diphosphate + GMP (R01230, EC 6.3.5.2). Catalysed by GMP synthase (glutamine-hydrolysing): Tthe_2115. Alternatively: ATP + Xanthosine 5'-phosphate + L-Glutamine + H2O <=> AMP + Diphosphate + GMP + L-Glutamate (R01231, EC 6.3.5.2). Catalysed by GMP synthase (glutamine-hydrolysing): Tthe_2115.
3. GMP <=> GDP. ATP + GMP <=> ADP + GDP (R00332, EC 2.7.4.8). Catalysed by guanylate kinase: Tthe_1531.
4. GDP <=> GTP. ATP + GDP <=> ADP + GTP (R00330, EC 2.7.4.6). Catalysed by nucleoside-diphosphate kinase: Tthe_1025.

Adenine ribonucleotide biosynthesis, IMP => ADP,ATP (module M00049, complete in this genome)
1. IMP => N6-(1,2-Dicarboxyethyl)-AMP. GTP + IMP + L-Aspartate <=> GDP + Orthophosphate + N6-(1,2-Dicarboxyethyl)-AMP (R01135, EC 6.3.4.4). Catalysed by adenylosuccinate synthase: Tthe_2715.
2. N6-(1,2-Dicarboxyethyl)-AMP => AMP. N6-(1,2-Dicarboxyethyl)-AMP <=> Fumarate + AMP (R01083, EC 4.3.2.2). Catalysed by adenylosuccinate lyase: Tthe_1379.
3. AMP <=> ADP. ATP + AMP <=> 2 ADP (R00127, EC 2.7.4.3). Catalysed by adenylate kinase: Tthe_0453.
4. ADP <=> ATP. ATP + NDP <=> ADP + Nucleoside triphosphate (R00331, EC 2.7.4.6). Catalysed by nucleoside-diphosphate kinase: Tthe_1025.

De novo purine biosynthesis, PRPP + glutamine => IMP (module M00048, partly present)
1. 5-Phospho-alpha-D-ribose 1-diphosphate + L-Glutamine => 5-Phosphoribosylamine. 5-Phosphoribosylamine + Diphosphate + L-Glutamate <=> L-Glutamine + 5-Phospho-alpha-D-ribose 1-diphosphate + H2O (R01072, EC 2.4.2.14). Catalysed by amidophosphoribosyltransferase: Tthe_2111.
2. 5-Phosphoribosylamine => 5'-Phosphoribosylglycinamide. ATP + 5-Phosphoribosylamine + Glycine <=> ADP + Orthophosphate + 5'-Phosphoribosylglycinamide (R04144, EC 6.3.4.13). Catalysed by phosphoribosylamine---glycine ligase: Tthe_2107.
3. 5'-Phosphoribosylglycinamide => 5'-Phosphoribosyl-N-formylglycinamide. 10-Formyltetrahydrofolate + 5'-Phosphoribosylglycinamide <=> Tetrahydrofolate + 5'-Phosphoribosyl-N-formylglycinamide (R04325, EC 2.1.2.2). Catalysed by phosphoribosylglycinamide formyltransferase 1: Tthe_2109.
4. 5'-Phosphoribosyl-N-formylglycinamide => 2-(Formamido)-N1-(5'-phosphoribosyl)acetamidine. ATP + 5'-Phosphoribosyl-N-formylglycinamide + L-Glutamine + H2O <=> ADP + Orthophosphate + 2-(Formamido)-N1-(5'-phosphoribosyl)acetamidine + L-Glutamate (R04463, EC 6.3.5.3). Catalysed by phosphoribosylformylglycinamidine synthase: Tthe_1610.
5. 2-(Formamido)-N1-(5'-phosphoribosyl)acetamidine => Aminoimidazole ribotide. ATP + 2-(Formamido)-N1-(5'-phosphoribosyl)acetamidine <=> ADP + Orthophosphate + Aminoimidazole ribotide (R04208, EC 6.3.3.1). Catalysed by phosphoribosylformylglycinamidine cyclo-ligase: Tthe_2110.
6. Aminoimidazole ribotide => 5-Carboxyamino-1-(5-phospho-D-ribosyl)imidazole. Reaction R07404. No gene is listed for this step.
7. 5-Carboxyamino-1-(5-phospho-D-ribosyl)imidazole <=> 1-(5-Phospho-D-ribosyl)-5-amino-4-imidazolecarboxylate (R07405, EC 5.4.99.18). Catalysed by 5-(carboxyamino)imidazole ribonucleotide mutase: Tthe_2113.
8. 1-(5-Phospho-D-ribosyl)-5-amino-4-imidazolecarboxylate <=> 1-(5'-Phosphoribosyl)-5-amino-4-(N-succinocarboxamide)-imidazole. ATP + 1-(5-Phospho-D-ribosyl)-5-amino-4-imidazolecarboxylate + L-Aspartate <=> ADP + Orthophosphate + 1-(5'-Phosphoribosyl)-5-amino-4-(N-succinocarboxamide)-imidazole (R04591, EC 6.3.2.6). Catalysed by phosphoribosylaminoimidazole-succinocarboxamide synthase: Tthe_2112.
9. 1-(5'-Phosphoribosyl)-5-amino-4-(N-succinocarboxamide)-imidazole <=> 1-(5'-Phosphoribosyl)-5-amino-4-imidazolecarboxamide. 1-(5'-Phosphoribosyl)-5-amino-4-(N-succinocarboxamide)-imidazole <=> Fumarate + 1-(5'-Phosphoribosyl)-5-amino-4-imidazolecarboxamide (R04559, EC 4.3.2.2). Catalysed by adenylosuccinate lyase: Tthe_1379.
10. 1-(5'-Phosphoribosyl)-5-amino-4-imidazolecarboxamide => 1-(5'-Phosphoribosyl)-5-formamido-4-imidazolecarboxamide. 10-Formyltetrahydrofolate + 1-(5'-Phosphoribosyl)-5-amino-4-imidazolecarboxamide <=> Tetrahydrofolate + 1-(5'-Phosphoribosyl)-5-formamido-4-imidazolecarboxamide (R04560, EC 2.1.2.3). Catalysed by phosphoribosylaminoimidazolecarboxamide formyltransferase / IMP cyclohydrolase: Tthe_2108.
11. 1-(5'-Phosphoribosyl)-5-formamido-4-imidazolecarboxamide <=> IMP. IMP + H2O <=> 1-(5'-Phosphoribosyl)-5-formamido-4-imidazolecarboxamide (R01127, EC 3.5.4.10). Catalysed by phosphoribosylaminoimidazolecarboxamide formyltransferase / IMP cyclohydrolase: Tthe_2108.

Deoxyribonucleotide biosynthesis, ADP/GDP/CDP/UDP => dATP/dGTP/dCTP/dUTP (module M00053, partly present)
1. ADP => dADP. dADP + Thioredoxin disulfide + H2O <=> Thioredoxin + ADP (R02017, EC 1.17.4.1). Catalysed by ribonucleoside-diphosphate reductase alpha chain: Tthe_0390.
2. dADP <=> dATP. ATP + dADP <=> ADP + dATP (R01137, EC 2.7.4.6). Catalysed by nucleoside-diphosphate kinase: Tthe_1025.
3. New starting compound: GDP => dGDP. dGDP + Thioredoxin disulfide + H2O <=> GDP + Thioredoxin (R02019, EC 1.17.4.1). Catalysed by ribonucleoside-diphosphate reductase alpha chain: Tthe_0390.
4. dGDP <=> dGTP. ATP + dGDP <=> ADP + dGTP (R01857, EC 2.7.4.6). Catalysed by nucleoside-diphosphate kinase: Tthe_1025.
5. New starting compound: CDP => dCDP. dCDP + Thioredoxin disulfide + H2O <=> Thioredoxin + CDP (R02024, EC 1.17.4.1). Catalysed by ribonucleoside-diphosphate reductase alpha chain: Tthe_0390.
6. dCDP => dCTP. ATP + dCDP <=> ADP + dCTP (R02326, EC 2.7.4.6). Catalysed by nucleoside-diphosphate kinase: Tthe_1025.
7. New starting compound: UDP => dUDP. dUDP + Thioredoxin disulfide + H2O <=> Thioredoxin + UDP (R02018, EC 1.17.4.1). Catalysed by ribonucleoside-diphosphate reductase alpha chain: Tthe_0390.
8. dUDP => dUTP. ATP + dUDP <=> ADP + dUTP (R02331, EC 2.7.4.6). Catalysed by nucleoside-diphosphate kinase: Tthe_1025.

Adenine ribonucleotide degradation, AMP => Urate (module M00958, partly present)
1. AMP => IMP. Reaction R00181. No gene is listed for this step.
2. IMP => Inosine. IMP + H2O <=> Inosine + Orthophosphate (R01126, EC 3.1.3.5). Catalysed by 5'/3'-nucleotidase: Tthe_1355; 2',3'-cyclic-nucleotide 2'-phosphodiesterase / 3'-nucleotidase / 5'-nucleotidase: Tthe_2345.
3. From the substrate of step 1: AMP => Adenosine. AMP + H2O <=> Adenosine + Orthophosphate (R00183, EC 3.1.3.5). Catalysed by 5'/3'-nucleotidase: Tthe_1355; 2',3'-cyclic-nucleotide 2'-phosphodiesterase / 3'-nucleotidase / 5'-nucleotidase: Tthe_2345.
4. Adenosine => Inosine. Adenosine + H2O <=> Inosine + Ammonia (R01560, EC 3.5.4.4). Catalysed by purine-nucleoside/S-methyl-5'-thioadenosine phosphorylase / adenosine deaminase: Tthe_2502.
5. Inosine <=> Hypoxanthine. Inosine + Orthophosphate <=> Hypoxanthine + alpha-D-Ribose 1-phosphate (R01863, EC 2.4.2.1). Catalysed by purine-nucleoside phosphorylase: Tthe_2008; purine-nucleoside/S-methyl-5'-thioadenosine phosphorylase / adenosine deaminase: Tthe_2502.
6. Hypoxanthine => Xanthine. Reaction R01768 or R01769. No gene is listed for this step.
7. Xanthine => Urate. Reaction R02103 or R02107. No gene is listed for this step.

Guanine ribonucleotide degradation, GMP => Urate (module M00959, partly present)
1. GMP => Guanosine. GMP + H2O <=> Guanosine + Orthophosphate (R01227, EC 3.1.3.5). Catalysed by 5'/3'-nucleotidase: Tthe_1355; 2',3'-cyclic-nucleotide 2'-phosphodiesterase / 3'-nucleotidase / 5'-nucleotidase: Tthe_2345.
2. Guanosine <=> Guanine. Guanosine + Orthophosphate <=> Guanine + alpha-D-Ribose 1-phosphate (R02147, EC 2.4.2.1). Catalysed by purine-nucleoside phosphorylase: Tthe_2008; purine-nucleoside/S-methyl-5'-thioadenosine phosphorylase / adenosine deaminase: Tthe_2502.
3. Guanine => Xanthine. Reaction R01676. No gene is listed for this step.
4. Xanthine => Urate. Reaction R02103 or R02107. No gene is listed for this step.

Further reactions
* D-Ribose 5-phosphate => 5-Phospho-alpha-D-ribose 1-diphosphate. ATP + D-Ribose 5-phosphate <=> AMP + 5-Phospho-alpha-D-ribose 1-diphosphate (R01049, EC 2.7.6.1). Catalysed by ribose-phosphate pyrophosphokinase: Tthe_0195.
* 1-(5'-Phosphoribosyl)-5-amino-4-imidazolecarboxamide <=> 5-Amino-4-imidazolecarboxyamide. 1-(5'-Phosphoribosyl)-5-amino-4-imidazolecarboxamide + Diphosphate <=> 5-Amino-4-imidazolecarboxyamide + 5-Phospho-alpha-D-ribose 1-diphosphate (R04378, EC 2.4.2.7). Catalysed by adenine phosphoribosyltransferase: Tthe_1551.
* Hypoxanthine => IMP. IMP + Diphosphate <=> Hypoxanthine + 5-Phospho-alpha-D-ribose 1-diphosphate (R01132, EC 2.4.2.8). Catalysed by hypoxanthine phosphoribosyltransferase: Tthe_0360.
* Adenine <=> Deoxyadenosine. Deoxyadenosine + Orthophosphate <=> Adenine + 2-Deoxy-D-ribose 1-phosphate (R02557, EC 2.4.2.1). Catalysed by purine-nucleoside phosphorylase: Tthe_2008.
* dAMP <=> dADP. ATP + dAMP <=> ADP + dADP (R01547, EC 2.7.4.3). Catalysed by adenylate kinase: Tthe_0453.
* dAMP <=> Deoxyadenosine. dAMP + H2O <=> Deoxyadenosine + Orthophosphate (R02088, EC 3.1.3.5). Catalysed by 5'/3'-nucleotidase: Tthe_1355; 2',3'-cyclic-nucleotide 2'-phosphodiesterase / 3'-nucleotidase / 5'-nucleotidase: Tthe_2345.
* Deoxyinosine <=> Hypoxanthine. Deoxyinosine + Orthophosphate <=> Hypoxanthine + 2-Deoxy-D-ribose 1-phosphate (R02748, EC 2.4.2.1). Catalysed by purine-nucleoside phosphorylase: Tthe_2008.
* AMP <=> Adenine. AMP + Diphosphate <=> Adenine + 5-Phospho-alpha-D-ribose 1-diphosphate (R00190, EC 2.4.2.7). Catalysed by adenine phosphoribosyltransferase: Tthe_1551.
* Adenosine <=> Adenine. Adenosine + Orthophosphate <=> Adenine + alpha-D-Ribose 1-phosphate (R01561, EC 2.4.2.1). Catalysed by purine-nucleoside phosphorylase: Tthe_2008; purine-nucleoside/S-methyl-5'-thioadenosine phosphorylase / adenosine deaminase: Tthe_2502.
* Xanthine => Xanthosine 5'-phosphate. Xanthosine 5'-phosphate + Diphosphate <=> Xanthine + 5-Phospho-alpha-D-ribose 1-diphosphate (R02142, EC 2.4.2.8). Catalysed by hypoxanthine phosphoribosyltransferase: Tthe_0360.
* Xanthosine 5'-phosphate => Xanthosine. Xanthosine 5'-phosphate + H2O <=> Xanthosine + Orthophosphate (R02719, EC 3.1.3.5). Catalysed by 5'/3'-nucleotidase: Tthe_1355; 2',3'-cyclic-nucleotide 2'-phosphodiesterase / 3'-nucleotidase / 5'-nucleotidase: Tthe_2345.
* Xanthosine <=> Xanthine. Xanthosine + Orthophosphate <=> Xanthine + alpha-D-Ribose 1-phosphate (R02297, EC 2.4.2.1). Catalysed by purine-nucleoside phosphorylase: Tthe_2008.
* Carbamoyl phosphate => HCO3- + Ammonia. ATP + Ammonia + HCO3- <=> ADP + Carbamoyl phosphate + H2O (R00150, EC 2.7.2.2). Catalysed by carbamate kinase: Tthe_2160.
* P1,P4-Bis(5'-adenosyl)tetraphosphate => ADP. P1,P4-Bis(5'-adenosyl)tetraphosphate + H2O <=> 2 ADP (R00125, EC 3.6.1.41). Catalysed by bis(5'-nucleosyl)-tetraphosphatase (symmetrical): Tthe_1144.
* ATP => dATP. ATP + Formate <=> dATP + CO2 + H2O (R11634, EC 1.1.98.6). Catalysed by ribonucleoside-triphosphate reductase (formate): Tthe_1943.
* Guanine => GMP. GMP + Diphosphate <=> Guanine + 5-Phospho-alpha-D-ribose 1-diphosphate (R01229, EC 2.4.2.8). Catalysed by hypoxanthine phosphoribosyltransferase: Tthe_0360.
* dGTP => dGMP. dGTP + H2O <=> dGMP + Diphosphate (R01855, EC 3.6.1.-). Catalysed by XTP/dITP diphosphohydrolase: Tthe_2077.
* dGMP <=> Deoxyguanosine. dGMP + H2O <=> Deoxyguanosine + Orthophosphate (R01968, EC 3.1.3.5). Catalysed by 5'/3'-nucleotidase: Tthe_1355; 2',3'-cyclic-nucleotide 2'-phosphodiesterase / 3'-nucleotidase / 5'-nucleotidase: Tthe_2345.
* dGMP <=> dGDP. ATP + dGMP <=> ADP + dGDP (R02090, EC 2.7.4.8). Catalysed by guanylate kinase: Tthe_1531.
* N6-Succino-2-amino-2'-deoxyadenylate => dZMP. N6-Succino-2-amino-2'-deoxyadenylate <=> dZMP + Fumarate (R12851, EC 4.3.2.2). Catalysed by adenylosuccinate lyase: Tthe_1379.
* dZMP => dZDP. dZMP + ATP <=> dZDP + ADP (R12852, EC 2.7.4.8). Catalysed by guanylate kinase: Tthe_1531.
* dZDP => dZTP. dZDP + ATP <=> dZTP + ADP (R12853, EC 2.7.4.6). Catalysed by nucleoside-diphosphate kinase: Tthe_1025.
* Deoxyguanosine <=> Guanine. Deoxyguanosine + Orthophosphate <=> Guanine + 2-Deoxy-D-ribose 1-phosphate (R01969, EC 2.4.2.1). Catalysed by purine-nucleoside phosphorylase: Tthe_2008.
* dGTP => Deoxyguanosine. dGTP + H2O <=> Deoxyguanosine + Triphosphate (R01856, EC 3.1.5.1). Catalysed by dGTPase: Tthe_2014.
* GTP => Guanosine 3'-diphosphate 5'-triphosphate. ATP + GTP <=> AMP + Guanosine 3'-diphosphate 5'-triphosphate (R00429, EC 2.7.6.5). Catalysed by GTP diphosphokinase / guanosine-3',5'-bis(diphosphate) 3'-diphosphatase: Tthe_1550.
* Guanosine 3'-diphosphate 5'-triphosphate <=> Guanosine 3',5'-bis(diphosphate). Guanosine 3'-diphosphate 5'-triphosphate + H2O <=> Guanosine 3',5'-bis(diphosphate) + Orthophosphate (R03409, EC 3.6.1.11, 3.6.1.40). Catalysed by exopolyphosphatase / guanosine-5'-triphosphate,3'-diphosphate pyrophosphatase: Tthe_0269.
* Guanosine 3',5'-bis(diphosphate) <=> GDP. Guanosine 3',5'-bis(diphosphate) + H2O <=> GDP + Diphosphate (R00336, EC 3.1.7.2). Catalysed by GTP diphosphokinase / guanosine-3',5'-bis(diphosphate) 3'-diphosphatase: Tthe_1550.
* GTP => dGTP. GTP + Formate <=> dGTP + CO2 + H2O (R11633, EC 1.1.98.6). Catalysed by ribonucleoside-triphosphate reductase (formate): Tthe_1943.
* IDP <=> ITP. ATP + IDP <=> ADP + ITP (R00722, EC 2.7.4.6). Catalysed by nucleoside-diphosphate kinase: Tthe_1025.
* ITP => IMP. ITP + H2O <=> IMP + Diphosphate (R00720, EC 3.6.1.66). Catalysed by XTP/dITP diphosphohydrolase: Tthe_2077.
* ADP-ribose => D-Ribose 5-phosphate. ADP-ribose + H2O <=> AMP + D-Ribose 5-phosphate (R01054, EC 3.6.1.13, 3.6.1.-). Catalysed by ADP-ribose diphosphatase: Tthe_1327.
* alpha-D-Ribose 1-phosphate <=> D-Ribose 5-phosphate (R01057, EC 5.4.2.2, 5.4.2.7). Catalysed by phosphopentomutase: Tthe_1688, Tthe_2233; phosphomannomutase / phosphoglucomutase: Tthe_1016.
* XTP => Xanthosine 5'-phosphate. XTP + H2O <=> Xanthosine 5'-phosphate + Diphosphate (R02720, EC 3.6.1.66). Catalysed by XTP/dITP diphosphohydrolase: Tthe_2077.
* dIDP <=> dITP. ATP + dIDP <=> ADP + dITP (R03530, EC 2.7.4.6). Catalysed by nucleoside-diphosphate kinase: Tthe_1025.
* dITP => 2'-Deoxyinosine 5'-phosphate. dITP + H2O <=> 2'-Deoxyinosine 5'-phosphate + Diphosphate (R03531, EC 3.6.1.66). Catalysed by XTP/dITP diphosphohydrolase: Tthe_2077.
* 2',3'-Cyclic AMP => 3'-AMP. 2',3'-Cyclic AMP + H2O <=> 3'-AMP (R03537, EC 3.1.4.16). Catalysed by 2',3'-cyclic-nucleotide 2'-phosphodiesterase / 3'-nucleotidase / 5'-nucleotidase: Tthe_2345; 2',3'-cyclic-nucleotide 2'-phosphodiesterase: Tthe_1383.
* 3'-AMP => Adenosine. 3'-AMP + H2O <=> Adenosine + Orthophosphate (R01562, EC 3.1.3.6). Catalysed by 5'/3'-nucleotidase: Tthe_1355; 2',3'-cyclic-nucleotide 2'-phosphodiesterase / 3'-nucleotidase / 5'-nucleotidase: Tthe_2345.
* 2',3'-Cyclic GMP => Guanosine 3'-phosphate. 2',3'-Cyclic GMP + H2O <=> Guanosine 3'-phosphate (R05135, EC 3.1.4.16). Catalysed by 2',3'-cyclic-nucleotide 2'-phosphodiesterase / 3'-nucleotidase / 5'-nucleotidase: Tthe_2345; 2',3'-cyclic-nucleotide 2'-phosphodiesterase: Tthe_1383.
* Guanosine 3'-phosphate => Guanosine. Guanosine 3'-phosphate + H2O <=> Guanosine + Orthophosphate (R02148, EC 3.1.3.6). Catalysed by 5'/3'-nucleotidase: Tthe_1355; 2',3'-cyclic-nucleotide 2'-phosphodiesterase / 3'-nucleotidase / 5'-nucleotidase: Tthe_2345.
* Sulfate => Adenylyl sulfate. ATP + Sulfate <=> Diphosphate + Adenylyl sulfate (R00529, EC 2.7.7.4). Catalysed by sulfate adenylyltransferase subunit 1: Tthe_1587; sulfate adenylyltransferase subunit 2: Tthe_1588.

Compounds on the reference map, across all species
ATP; ADP; CO2; Ammonia; AMP; GDP; Glycine; DNA; GTP; RNA; Glyoxylate; 3'-Phosphoadenylyl sulfate; Adenosine 3',5'-bisphosphate; Sulfate; L-Glutamine; ITP; Urea; IDP; D-Ribose 5-phosphate; 5-Phospho-alpha-D-ribose 1-diphosphate; IMP; dATP; GMP; Adenine; Carbamoyl phosphate; dADP; Oxalate; Adenosine; Adenylyl sulfate; Guanine; Hypoxanthine; dGTP; HCO3-; Inosine; ADP-ribose; Deoxyguanosine; dAMP; dGDP; dGMP; Urate; Xanthine; Guanosine; Allantoate; Deoxyadenosine; 3',5'-Cyclic AMP; (S)-Ureidoglycolate; alpha-D-Ribose 1-phosphate; Xanthosine 5'-phosphate; XTP; Oxalureate; 3',5'-Cyclic GMP; Guanosine 3',5'-bis(diphosphate); P1,P4-Bis(5'-adenosyl)tetraphosphate; P1,P4-Bis(5'-guanosyl) tetraphosphate; dIDP; dITP; 3'-AMP; Oxamate; Xanthosine; (S)-Ureidoglycine; (R)(-)-Allantoin; (S)-Allantoin; 2',3'-Cyclic AMP; N-Formiminoglycine; 5-Phosphoribosylamine; Aminoimidazole ribotide; Adenosine tetraphosphate; Inosine 5'-tetraphosphate; N6-(1,2-Dicarboxyethyl)-AMP; 5'-Phosphoribosylglycinamide; 5-Amino-4-imidazolecarboxyamide; 5'-Phosphoribosyl-N-formylglycinamide; P1,P4-Bis(5'-xanthosyl) tetraphosphate; Guanosine 3'-diphosphate 5'-triphosphate; 2-(Formamido)-N1-(5'-phosphoribosyl)acetamidine; 1-(5'-Phosphoribosyl)-5-amino-4-imidazolecarboxamide; 1-(5'-Phosphoribosyl)-5-formamido-4-imidazolecarboxamide; 1-(5-Phospho-D-ribosyl)-5-amino-4-imidazolecarboxylate; 1-(5'-Phosphoribosyl)-5-amino-4-(N-succinocarboxamide)-imidazole; 5-Aminoimidazole; Deoxyinosine; Urate-3-ribonucleoside; 5-Ureido-4-imidazole carboxylate; 5-Amino-4-imidazole carboxylate; Acetyl adenylate; Guanosine 3'-phosphate; 2',3'-Cyclic GMP; Imidazolone; 2'-Deoxyinosine 5'-phosphate; P1,P3-Bis(5'-adenosyl) triphosphate; 5'-Benzoylphosphoadenosine; 5'-Butyrylphosphoinosine; 5-Hydroxyisourate; 5-Hydroxy-2-oxo-4-ureido-2,5-dihydro-1H-imidazole-5-carboxylate; 5-Carboxyamino-1-(5-phospho-D-ribosyl)imidazole; N6-Succino-2-amino-2'-deoxyadenylate; dZMP; dZDP; dZTP; 8-Hydroxyadenine; 2,8-Dihydroxyadenine

Modules complete in this genome
* Adenine ribonucleotide biosynthesis, IMP => ADP,ATP (M00049)
* Guanine ribonucleotide biosynthesis, IMP => GDP,GTP (M00050)
* PRPP biosynthesis, ribose-5P => PRPP (M00005)

Related pathways
* Pentose phosphate pathway; Arginine biosynthesis; Alanine, aspartate and glutamate metabolism; Glycine, serine and threonine metabolism; Histidine metabolism; Glyoxylate and dicarboxylate metabolism; Thiamine metabolism; Riboflavin metabolism; Folate biosynthesis
